Siroheme biosynthesis in Monilinia fructigena

Class: Porphyrin-containing compound metabolism. Proteins placed by automatic annotation (unreviewed entries).

Sub-pathway: sirohydrochlorin from precorrin-2
Step 1 of 1: precorrin-2 dehydrogenase (EC 1.3.1.76). Genes: DID88_006480 (A0A395IHG1)
  precorrin-2 + NAD(+) = sirohydrochlorin + NADH + 2 H(+) [RHEA:15613]
